Protein biosynthesis > translation initiation > Pre-Initiation Complex (PIC) module > eIF3 mRNA-to-PIC binding complex > component eIF3l
Amborella trichopoda, MapMan bin assignment (PLAZA 5.0)

Identifier: 17.4.1.3.12
Parent bin: Protein biosynthesis > translation initiation > Pre-Initiation Complex (PIC) module > eIF3 mRNA-to-PIC binding complex

Genes assigned to this bin (1):
- ATR0315G076
